# Solute transport > carrier-mediated transport > DMT superfamily > NST-TPT group > nucleotide sugar transporter (GONST1/2/3/4)

Organism: Durio zibethinus
Source: MapMan bin assignment (PLAZA 5.0)

Genes assigned to this bin (8):
Duzib093G1176 Duzib133G0190 Duzib150G0271 Duzib168G0717 Duzib168G1508 Duzib170G1047 Duzib187G1949 Duzib264G0670

Identifier: 24.2.1.1.4
Parent bin: Solute transport > carrier-mediated transport > DMT superfamily > NST-TPT group
